Pathway: C5-Branched dibasic acid metabolism - Brevundimonas staleyi
KEGG pathway bsta00660
Organism: Brevundimonas staleyi (Prokaryotes > Bacteria > Alphaproteobacteria > Brevundimonas)
Projected from a reference pathway through KEGG orthologs, so not all of it need apply to this organism.
Class: Metabolism > Carbohydrate metabolism

Isoleucine biosynthesis, pyruvate => 2-oxobutanoate (module M00535, partly present)
1. Pyruvate => (R)-2-Methylmalate. Reaction R07399. No gene is listed for this step.
2. (R)-2-Methylmalate <=> 2-Methylmaleate. (R)-2-Methylmalate <=> 2-Methylmaleate + H2O (R03896, EC 4.2.1.35). Catalysed by 3-isopropylmalate/(R)-2-methylmalate dehydratase large subunit: leuC (ACETK8_17835); 3-isopropylmalate/(R)-2-methylmalate dehydratase small subunit: leuD (ACETK8_17830).
3. 2-Methylmaleate <=> D-erythro-3-Methylmalate. 2-Methylmaleate + H2O <=> D-erythro-3-Methylmalate (R03898, EC 4.2.1.35). Catalysed by 3-isopropylmalate/(R)-2-methylmalate dehydratase large subunit: leuC; 3-isopropylmalate/(R)-2-methylmalate dehydratase small subunit: leuD.
4. D-erythro-3-Methylmalate <=> 2-Oxobutanoate. 2-Oxobutanoate + CO2 + NADH + H+ <=> D-erythro-3-Methylmalate + NAD+ (R00994, EC 1.1.1.85). Catalysed by 3-isopropylmalate dehydrogenase: leuB (ACETK8_17825).

Further reactions
Pyruvate => (S)-2-Acetolactate. (S)-2-Acetolactate + CO2 <=> 2 Pyruvate (R00226, EC 2.2.1.6). Catalysed by acetolactate synthase I/II/III large subunit: ACETK8_04405, ilvG (ACETK8_17850).
Itaconate <=> Itaconyl-CoA. ATP + Itaconate + CoA <=> ADP + Orthophosphate + Itaconyl-CoA (R02404, EC 6.2.1.5). Catalysed by succinyl-CoA synthetase alpha subunit: sucD (ACETK8_03095); succinyl-CoA synthetase beta subunit: sucC (ACETK8_03075).
